3-deoxy-D-manno-octulosonate biosynthesis in Caulobacter radicis

Class: Carbohydrate biosynthesis. Proteins placed by automatic annotation (unreviewed entries).

Sub-pathway: 3-deoxy-D-manno-octulosonate from D-ribulose 5-phosphate
Step 2 of 3: 3-deoxy-8-phosphooctulonate synthase (EC 2.5.1.55). Genes: kdsA (DDF65_03590, A0A2T9JWC9)
  D-arabinose 5-phosphate + phosphoenolpyruvate + H2O = 3-deoxy-alpha-D-manno-2-octulosonate-8-phosphate + phosphate [RHEA:14053]
